Pathway: Selenocompound metabolism - Brucella sp. 2002734562
KEGG pathway bru00450
Organism: Brucella sp. 2002734562 (Prokaryotes > Bacteria > Alphaproteobacteria > Brucella)
Genes are placed on KEGG's reference pathway by orthology. The organism may not use every step.
Class: Metabolism > Metabolism of other amino acids

[Reactions]
- L-Selenocysteine => L-Alanine + Hydrogen selenide. L-Selenocysteine + Reduced acceptor <=> Hydrogen selenide + L-Alanine + Acceptor (R03599, EC 4.4.1.16). Catalysed by cysteine desulfurase / selenocysteine lyase: BFS01_04535.
- Selenate => Adenylyl selenate. ATP + Selenate <=> Diphosphate + Adenylyl selenate (R04929, EC 2.7.7.4). Catalysed by bifunctional enzyme CysN/CysC: BFS01_00895; sulfate adenylyltransferase subunit 2: BFS01_00890.
- L-Selenocystathionine => Selenohomocysteine. L-Selenocystathionine + H2O <=> Selenohomocysteine + Ammonia + Pyruvate (R04941, EC 4.4.1.13). Catalysed by cysteine-S-conjugate beta-lyase: BFS01_03610.
- Selenohomocysteine => L-Selenomethionine. Selenohomocysteine + 5-Methyltetrahydropteroyltri-L-glutamate <=> L-Selenomethionine + Tetrahydropteroyltri-L-glutamate (R09365, EC 2.1.1.13). Catalysed by 5-methyltetrahydrofolate--homocysteine methyltransferase: BFS01_00875.
- L-Selenomethionine => Methaneselenol. L-Selenomethionine + H2O <=> Methaneselenol + Ammonia + 2-Oxobutanoate (R04770, EC 4.4.1.11). Catalysed by methionine-gamma-lyase: BFS01_09365.
- L-Selenomethionine => Selenomethionyl-tRNA(Met). ATP + L-Selenomethionine + tRNA(Met) <=> AMP + Diphosphate + Selenomethionyl-tRNA(Met) (R04773, EC 6.1.1.10). Catalysed by methionyl-tRNA synthetase: BFS01_04835.
- Selenite => Hydrogen selenide. Hydrogen selenide + 3 NADP+ + 3 H2O <=> Selenite + 3 NADPH + 5 H+ (R03596, EC 1.8.1.9). Catalysed by thioredoxin reductase (NADPH): BFS01_07210.
- Methylselenic acid => Methaneselenol. 2 NADPH + 2 H+ + Methylselenic acid <=> 2 NADP+ + 2 H2O + Methaneselenol (R09372, EC 1.8.1.9). Catalysed by thioredoxin reductase (NADPH): BFS01_07210.
